A KEGG organism pathway
Organism: Microbacterium neungamense (Prokaryotes > Bacteria > Actinomycetota > Microbacterium)
Projected from a reference pathway through KEGG orthologs, so not all of it need apply to this organism.

Reaction sequence 1
Step 1: Pyruvate => (S)-2-Acetolactate. (S)-2-Acetolactate + CO2 <=> 2 Pyruvate (R00226, EC 2.2.1.6). Catalysed by acetolactate synthase I/II/III large subunit: JSY13_05190; acetolactate synthase I/III small subunit: ilvN (JSY13_05195).
Step 2: (S)-2-Acetolactate <=> 3-Hydroxy-3-methyl-2-oxobutanoic acid (R05071, EC 1.1.1.86). Catalysed by ketol-acid reductoisomerase: ilvC (JSY13_05200).
Step 3: 3-Hydroxy-3-methyl-2-oxobutanoic acid <=> (R)-2,3-Dihydroxy-3-methylbutanoate. (R)-2,3-Dihydroxy-3-methylbutanoate + NADP+ <=> 3-Hydroxy-3-methyl-2-oxobutanoic acid + NADPH + H+ (R04440, EC 1.1.1.86). Catalysed by ketol-acid reductoisomerase: ilvC.
- Alternative to steps 2-3: (S)-2-Acetolactate => (R)-2,3-Dihydroxy-3-methylbutanoate. (R)-2,3-Dihydroxy-3-methylbutanoate + NADP+ <=> (S)-2-Acetolactate + NADPH + H+ (R04439, EC 1.1.1.86). Catalysed by ketol-acid reductoisomerase: ilvC.
Step 4: (R)-2,3-Dihydroxy-3-methylbutanoate => 3-Methyl-2-oxobutanoic acid. (R)-2,3-Dihydroxy-3-methylbutanoate <=> 3-Methyl-2-oxobutanoic acid + H2O (R04441, EC 4.2.1.9). Catalysed by dihydroxy-acid dehydratase: ilvD (JSY13_05185).
Step 5: 3-Methyl-2-oxobutanoic acid => L-Valine. L-Valine + 2-Oxoglutarate <=> 3-Methyl-2-oxobutanoic acid + L-Glutamate (R01214, EC 2.6.1.42). Catalysed by branched-chain amino acid aminotransferase: JSY13_05250.
Step 6: New starting compound: 2-Oxobutanoate => (S)-2-Aceto-2-hydroxybutanoate. Pyruvate + 2-Oxobutanoate <=> (S)-2-Aceto-2-hydroxybutanoate + CO2 (R08648, EC 2.2.1.6). Catalysed by acetolactate synthase I/II/III large subunit: JSY13_05190; acetolactate synthase I/III small subunit: ilvN.
Step 7: (S)-2-Aceto-2-hydroxybutanoate <=> (R)-3-Hydroxy-3-methyl-2-oxopentanoate (R05069, EC 1.1.1.86). Catalysed by ketol-acid reductoisomerase: ilvC.
Step 8: (R)-3-Hydroxy-3-methyl-2-oxopentanoate <=> (R)-2,3-Dihydroxy-3-methylpentanoate. (R)-2,3-Dihydroxy-3-methylpentanoate + NADP+ <=> (R)-3-Hydroxy-3-methyl-2-oxopentanoate + NADPH + H+ (R05068, EC 1.1.1.86). Catalysed by ketol-acid reductoisomerase: ilvC.
Step 9: (R)-2,3-Dihydroxy-3-methylpentanoate => (S)-3-Methyl-2-oxopentanoic acid. (R)-2,3-Dihydroxy-3-methylpentanoate <=> (S)-3-Methyl-2-oxopentanoic acid + H2O (R05070, EC 4.2.1.9). Catalysed by dihydroxy-acid dehydratase: ilvD.
Step 10: (S)-3-Methyl-2-oxopentanoic acid => L-Isoleucine. L-Isoleucine + 2-Oxoglutarate <=> (S)-3-Methyl-2-oxopentanoic acid + L-Glutamate (R02199, EC 2.6.1.42). Catalysed by branched-chain amino acid aminotransferase: JSY13_05250.

Reaction sequence 2
Step 1: 3-Methyl-2-oxobutanoic acid + Acetyl-CoA => alpha-Isopropylmalate. alpha-Isopropylmalate + CoA <=> Acetyl-CoA + 3-Methyl-2-oxobutanoic acid + H2O (R01213, EC 2.3.3.13). Catalysed by 2-isopropylmalate synthase: leuA (JSY13_07180).
Step 2: alpha-Isopropylmalate <=> (2R,3S)-3-Isopropylmalate. alpha-Isopropylmalate <=> 2-Isopropylmaleate + H2O (R03968, EC 4.2.1.33). Catalysed by 3-isopropylmalate/(R)-2-methylmalate dehydratase large subunit: leuC (JSY13_05420); 3-isopropylmalate/(R)-2-methylmalate dehydratase small subunit: leuD (JSY13_05425). Then: (2R,3S)-3-Isopropylmalate <=> 2-Isopropylmaleate + H2O (R04001, EC 4.2.1.33). Catalysed by 3-isopropylmalate/(R)-2-methylmalate dehydratase large subunit: leuC; 3-isopropylmalate/(R)-2-methylmalate dehydratase small subunit: leuD.
Step 3: (2R,3S)-3-Isopropylmalate => 4-Methyl-2-oxopentanoate. (2R,3S)-3-Isopropylmalate + NAD+ <=> (2S)-2-Isopropyl-3-oxosuccinate + NADH + H+ (R04426, EC 1.1.1.85). Catalysed by 3-isopropylmalate dehydrogenase: JSY13_05245. Then: 4-Methyl-2-oxopentanoate + CO2 <=> (2S)-2-Isopropyl-3-oxosuccinate (R01652). Non-enzymatic.

Reaction sequence 3 (genes listed for only part of it)
Step 1: Pyruvate => (R)-2-Methylmalate. Reaction R07399. No gene is listed for this step.
Step 2: (R)-2-Methylmalate => 2-Methylmaleate. (R)-2-Methylmalate <=> 2-Methylmaleate + H2O (R03896, EC 4.2.1.35). Catalysed by 3-isopropylmalate/(R)-2-methylmalate dehydratase large subunit: leuC; 3-isopropylmalate/(R)-2-methylmalate dehydratase small subunit: leuD.
Step 3: 2-Methylmaleate => D-erythro-3-Methylmalate. 2-Methylmaleate + H2O <=> D-erythro-3-Methylmalate (R03898, EC 4.2.1.35). Catalysed by 3-isopropylmalate/(R)-2-methylmalate dehydratase large subunit: leuC; 3-isopropylmalate/(R)-2-methylmalate dehydratase small subunit: leuD.
Step 4: D-erythro-3-Methylmalate => 2-Oxobutanoate. 2-Oxobutanoate + CO2 + NADH + H+ <=> D-erythro-3-Methylmalate + NAD+ (R00994, EC 1.1.1.85). Catalysed by 3-isopropylmalate dehydrogenase: JSY13_05245.

Further reactions
- L-Threonine => 2-Oxobutanoate. L-Threonine <=> 2-Oxobutanoate + Ammonia (R00996, EC 4.3.1.19). Catalysed by threonine dehydratase: JSY13_03205.
- 3-Methyl-2-oxobutanoic acid <=> L-Valine. L-Valine + Pyruvate <=> 3-Methyl-2-oxobutanoic acid + L-Alanine (R01215, EC 2.6.1.66). Catalysed by alanine-synthesizing transaminase: JSY13_04130.
- 3-Methyl-2-oxobutanoic acid => L-Valine. L-Valine + H2O + NAD+ <=> 3-Methyl-2-oxobutanoic acid + Ammonia + NADH + H+ (R01434, EC 1.4.1.9). Catalysed by leucine dehydrogenase: JSY13_08220.
- (S)-3-Methyl-2-oxopentanoic acid => L-Isoleucine. L-Isoleucine + NAD+ + H2O <=> (S)-3-Methyl-2-oxopentanoic acid + Ammonia + NADH + H+ (R02196, EC 1.4.1.9). Catalysed by leucine dehydrogenase: JSY13_08220.
- L-Leucine <=> 4-Methyl-2-oxopentanoate. L-Leucine + H2O + NAD+ <=> 4-Methyl-2-oxopentanoate + Ammonia + NADH + H+ (R01088, EC 1.4.1.9). Catalysed by leucine dehydrogenase: JSY13_08220.
- L-Leucine <=> 4-Methyl-2-oxopentanoate. L-Leucine + 2-Oxoglutarate <=> 4-Methyl-2-oxopentanoate + L-Glutamate (R01090, EC 2.6.1.42). Catalysed by branched-chain amino acid aminotransferase: JSY13_05250.

Name of this pathway: Valine, leucine and isoleucine biosynthesis - Microbacterium neungamense
KEGG pathway mnf00290
Class: Metabolism > Amino acid metabolism

Modules complete in this genome
- Valine/isoleucine biosynthesis, pyruvate => valine / 2-oxobutanoate => isoleucine (M00019)
- Isoleucine biosynthesis, threonine => 2-oxobutanoate => isoleucine (M00570)
- Leucine biosynthesis, 2-oxoisovalerate => 2-oxoisocaproate (M00432)
